Organism: Pacificispira spongiicola. Proteins placed by automatic annotation (unreviewed entries).

Sub-pathway: protoheme from protoporphyrin-IX
Step 1 of 1: protoporphyrin ferrochelatase (EC 4.98.1.1); coproporphyrin ferrochelatase (EC 4.99.1.9). Genes: hemH (HH303_11110, A0A7Y0E0N4)
  heme b + 2 H(+) = protoporphyrin IX + Fe(2+) [RHEA:22584]
  Fe-coproporphyrin III + 2 H(+) = coproporphyrin III + Fe(2+) [RHEA:49572]

Pathway: protoheme biosynthesis (porphyrin-containing compound metabolism) in Pacificispira spongiicola.
